Organism: Sphingobium indicum UT26S. Proteins placed by automatic annotation (unreviewed entries).

Sub-pathway: (S)-dihydroorotate from bicarbonate
Step 1 of 3: carbamoyl-phosphate synthase (glutamine-hydrolyzing) (EC 6.3.5.5); glutaminase (EC 3.5.1.2). Genes: carA (SJA_C1-14370, D4Z0Y9)
  hydrogencarbonate + L-glutamine + 2 ATP + H2O = carbamoyl phosphate + L-glutamate + 2 ADP + phosphate + 2 H(+) [RHEA:18633]
  L-glutamine + H2O = L-glutamate + NH4(+) [RHEA:15889]
Step 1 of 3: carbamoyl-phosphate synthase (glutamine-hydrolyzing) (EC 6.3.5.5); carbamoyl-phosphate synthase (ammonia) (EC 6.3.4.16). Genes: carB (SJA_C1-14390, D4Z0Z1)
  hydrogencarbonate + L-glutamine + 2 ATP + H2O = carbamoyl phosphate + L-glutamate + 2 ADP + phosphate + 2 H(+) [RHEA:18633]
  hydrogencarbonate + NH4(+) + 2 ATP = carbamoyl phosphate + 2 ADP + phosphate + 2 H(+) [RHEA:18029]
Step 2 of 3: aspartate carbamoyltransferase (EC 2.1.3.2). Genes: pyrB (SJA_C1-27100, D4Z4L2)
  carbamoyl phosphate + L-aspartate = N-carbamoyl-L-aspartate + phosphate + H(+) [RHEA:20013]

Sub-pathway: orotate from (S)-dihydroorotate (quinone route)
Step 1 of 1: dihydroorotate dehydrogenase (quinone) (EC 1.3.5.2). Genes: pyrD (SJA_C1-34030, D4Z6K5)
  (S)-dihydroorotate + a quinone = orotate + a quinol [RHEA:30187]

Sub-pathway: UMP from orotate
Step 1 of 2: orotate phosphoribosyltransferase (EC 2.4.2.10). Genes: pyrE (SJA_C1-06680, D4YYS0)
  orotidine 5'-phosphate + diphosphate = orotate + 5-phospho-alpha-D-ribose 1-diphosphate [RHEA:10380]
Step 2 of 2: orotidine-5'-phosphate decarboxylase (EC 4.1.1.23). Genes: pyrF (SJA_C1-12820, D4Z0I4)
  orotidine 5'-phosphate + H(+) = UMP + CO2 [RHEA:11596]

Pathway: UMP biosynthesis via de novo pathway (pyrimidine metabolism) in Sphingobium indicum UT26S.
